MapMan bin: Coenzyme metabolism > molybdenum cofactor biosynthesis
Species: Solanum lycopersicum
Database: MapMan bin assignment (MapMan store resource 539)
Identifier: 7.1
Parent bin: Coenzyme metabolism
Child terms with annotated genes: Coenzyme metabolism > molybdenum cofactor biosynthesis > precursor Z biosynthesis (2); Coenzyme metabolism > molybdenum cofactor biosynthesis > molybdopterin biosynthesis (3); Coenzyme metabolism > molybdenum cofactor biosynthesis > molybdenum ion insertion (1); Coenzyme metabolism > molybdenum cofactor biosynthesis > modification (1)

Coenzyme metabolism > molybdenum cofactor biosynthesis > precursor Z biosynthesis (2):
LOC101247025 LOC101248709

Coenzyme metabolism > molybdenum cofactor biosynthesis > molybdopterin biosynthesis (3):
LOC101243795, LOC101267426, Solyc02g090010

Coenzyme metabolism > molybdenum cofactor biosynthesis > molybdenum ion insertion (1):
LOC101253012

Coenzyme metabolism > molybdenum cofactor biosynthesis > modification (1):
- FLACCA (molybdenum cofactor sulfurase)
